A KEGG organism pathway
Organism: Pseudomonas vanderleydeniana (Prokaryotes > Bacteria > other Gammaproteobacteria > Pseudomonas)
Derived from the reference map by orthology, which does not show that the pathway is active here.

Reaction sequence 1:
1. L-Glutamate => N-Acetyl-L-glutamate. Acetyl-CoA + L-Glutamate <=> CoA + N-Acetyl-L-glutamate (R00259, EC 2.3.1.1). Catalysed by glutamate N-acetyltransferase / amino-acid N-acetyltransferase: argJ (HU752_008190); amino-acid N-acetyltransferase: argA (HU752_031130).
2. N-Acetyl-L-glutamate => N-Acetyl-L-glutamate 5-phosphate. ATP + N-Acetyl-L-glutamate <=> ADP + N-Acetyl-L-glutamate 5-phosphate (R02649, EC 2.7.2.8). Catalysed by acetylglutamate kinase: argB (HU752_000170).
3. N-Acetyl-L-glutamate 5-phosphate => N-Acetyl-L-glutamate 5-semialdehyde. N-Acetyl-L-glutamate 5-semialdehyde + Orthophosphate + NADP+ <=> N-Acetyl-L-glutamate 5-phosphate + NADPH + H+ (R03443, EC 1.2.1.38). Catalysed by N-acetyl-gamma-glutamyl-phosphate reductase: argC (HU752_029540).
4. N-Acetyl-L-glutamate 5-semialdehyde => N-Acetylornithine. N-Acetylornithine + 2-Oxoglutarate <=> N-Acetyl-L-glutamate 5-semialdehyde + L-Glutamate (R02283, EC 2.6.1.11). Catalysed by acetylornithine/N-succinyldiaminopimelate aminotransferase: HU752_006075, HU752_029835.
5. N-Acetylornithine => L-Ornithine. N-Acetylornithine + H2O <=> Acetate + L-Ornithine (R00669, EC 3.5.1.16). Catalysed by acetylornithine deacetylase: argE (HU752_015465), argE (HU752_031135). Alternatively: N-Acetylornithine + L-Glutamate <=> L-Ornithine + N-Acetyl-L-glutamate (R02282, EC 2.3.1.35). Catalysed by glutamate N-acetyltransferase / amino-acid N-acetyltransferase: argJ.

Reaction sequence 2:
1. Carbamoyl phosphate + L-Ornithine => L-Citrulline. Carbamoyl phosphate + L-Ornithine <=> Orthophosphate + L-Citrulline (R01398, EC 2.1.3.3). Catalysed by ornithine carbamoyltransferase: HU752_007275, argF (HU752_026915).
2. L-Citrulline + L-Aspartate => N-(L-Arginino)succinate. ATP + L-Citrulline + L-Aspartate <=> AMP + Diphosphate + N-(L-Arginino)succinate (R01954, EC 6.3.4.5). Catalysed by argininosuccinate synthase: HU752_026865.
3. N-(L-Arginino)succinate => L-Arginine + Fumarate. N-(L-Arginino)succinate <=> Fumarate + L-Arginine (R01086, EC 4.3.2.1). Catalysed by argininosuccinate lyase: argH (HU752_016450), argH (HU752_031485).

Reaction sequence 3 (genes listed for only part of it):
1. Ammonia => L-Glutamine. ATP + L-Glutamate + Ammonia <=> ADP + Orthophosphate + L-Glutamine (R00253, EC 6.3.1.2). Catalysed by glutamine synthetase: HU752_002250, HU752_002260, glnA (HU752_002735), HU752_008510, HU752_013085, glnT (HU752_021855), HU752_022015, HU752_025935.
2. L-Glutamine => Carbamoyl phosphate. 2 ATP + L-Glutamine + HCO3- + H2O <=> 2 ADP + Orthophosphate + L-Glutamate + Carbamoyl phosphate (R00575, EC 6.3.5.5). Catalysed by carbamoyl-phosphate synthase large subunit: carB (HU752_028735); carbamoyl-phosphate synthase small subunit: carA (HU752_028740).
3. Carbamoyl phosphate => L-Citrulline. Reaction R01398 (HU752_007275, argF), as in step 1 of reaction sequence 2.
4. L-Citrulline => N-(L-Arginino)succinate. Reaction R01954 (HU752_026865), as in step 2 of reaction sequence 2.
5. N-(L-Arginino)succinate => L-Arginine. Reaction R01086 (argH), as in step 3 of reaction sequence 2.
6. L-Arginine => CO2 + Ammonia. Reaction R13308. No gene is listed for this step.

Further reactions:
* N-Acetyl-L-citrulline => L-Citrulline. N-Acetyl-L-citrulline + H2O <=> Acetate + L-Citrulline (R09107, EC 3.5.1.16). Catalysed by acetylornithine deacetylase: argE.
* L-Glutamate <=> Ammonia. L-Glutamate + NAD+ + H2O <=> 2-Oxoglutarate + Ammonia + NADH + H+ (R00243, EC 1.4.1.2). Catalysed by glutamate dehydrogenase: HU752_011235.
* Ammonia <=> Carbamoyl phosphate. ATP + Ammonia + HCO3- <=> ADP + Carbamoyl phosphate + H2O (R00150, EC 2.7.2.2). Catalysed by carbamate kinase: arcC (HU752_007270).
* L-Glutamate <=> Ammonia. L-Glutamate + NADP+ + H2O <=> 2-Oxoglutarate + Ammonia + NADPH + H+ (R00248, EC 1.4.1.4). Catalysed by glutamate dehydrogenase (NADP+): gdhA (HU752_005085).
* L-Arginine <=> L-Citrulline. L-Arginine + H2O <=> L-Citrulline + Ammonia (R00552, EC 3.5.3.6). Catalysed by arginine deiminase: arcA (HU752_007280).
* L-Glutamine => Ammonia. L-Glutamine + H2O <=> L-Glutamate + Ammonia (R00256, EC 3.5.1.2, 6.3.5.5). Catalysed by glutaminase: glsB (HU752_005595); carbamoyl-phosphate synthase large subunit: carB; carbamoyl-phosphate synthase small subunit: carA.
* Urea => Ammonia + HCO3-. Urea + 2 H2O <=> HCO3- + 2 Ammonia (R13420, EC 3.5.1.5). Catalysed by urease subunit alpha: ureC (HU752_003875); urease subunit beta: HU752_003880; urease subunit gamma: ureA (HU752_003895).
* 2-Oxoglutarate => L-Glutamate. L-Alanine + 2-Oxoglutarate <=> Pyruvate + L-Glutamate (R00258, EC 2.6.1.2). Catalysed by alanine-synthesizing transaminase: HU752_024020.
* 2-Oxoglutarate => L-Glutamate. L-Aspartate + 2-Oxoglutarate <=> Oxaloacetate + L-Glutamate (R00355, EC 2.6.1.1). Catalysed by aspartate aminotransferase: HU752_016725, HU752_022640; aspartate aminotransferase: HU752_008960.

The pathway described above: Arginine biosynthesis - Pseudomonas vanderleydeniana
KEGG pathway pvw00220
Class: Metabolism > Amino acid metabolism

Modules complete in this genome:
* Ornithine biosynthesis, glutamate => ornithine (M00028)
* Arginine biosynthesis, ornithine => arginine (M00844)
